A KEGG organism pathway
Organism: Bifidobacterium subtile (Prokaryotes > Bacteria > Actinomycetota > Bifidobacterium)
The steps and any description are KEGG's general ones. This genome's genes are matched to them by orthology.

[Reaction sequence 1 (genes listed for only part of it)]
1) 5-Phospho-alpha-D-ribose 1-diphosphate <=> 1-(5-Phospho-D-ribosyl)-ATP. 1-(5-Phospho-D-ribosyl)-ATP + Diphosphate <=> ATP + 5-Phospho-alpha-D-ribose 1-diphosphate (R01071, EC 2.4.2.17). Catalysed by ATP phosphoribosyltransferase: BS3272_04910.
2) 1-(5-Phospho-D-ribosyl)-ATP => Phosphoribosyl-AMP. 1-(5-Phospho-D-ribosyl)-ATP + H2O <=> Phosphoribosyl-AMP + Diphosphate (R04035, EC 3.6.1.31). Catalysed by phosphoribosyl-ATP pyrophosphohydrolase: BS3272_04915.
3) Phosphoribosyl-AMP => 5-(5-Phospho-D-ribosylaminoformimino)-1-(5-phosphoribosyl)-imidazole-4-carboxamide. Phosphoribosyl-AMP + H2O <=> 5-(5-Phospho-D-ribosylaminoformimino)-1-(5-phosphoribosyl)-imidazole-4-carboxamide (R04037, EC 3.5.4.19). Catalysed by phosphoribosyl-AMP cyclohydrolase: hisI (BS3272_04945).
4) 5-(5-Phospho-D-ribosylaminoformimino)-1-(5-phosphoribosyl)-imidazole-4-carboxamide <=> N-(5'-Phospho-D-1'-ribulosylformimino)-5-amino-1-(5''-phospho-D-ribosyl)-4-imidazolecarboxamide (R04640, EC 5.3.1.16). Catalysed by phosphoribosyl isomerase A: priA (BS3272_03245).
5) N-(5'-Phospho-D-1'-ribulosylformimino)-5-amino-1-(5''-phospho-D-ribosyl)-4-imidazolecarboxamide => D-erythro-1-(Imidazol-4-yl)glycerol 3-phosphate. N-(5'-Phospho-D-1'-ribulosylformimino)-5-amino-1-(5''-phospho-D-ribosyl)-4-imidazolecarboxamide + L-Glutamine <=> D-erythro-1-(Imidazol-4-yl)glycerol 3-phosphate + 1-(5'-Phosphoribosyl)-5-amino-4-imidazolecarboxamide + L-Glutamate (R04558, EC 4.3.2.10). Catalysed by imidazole glycerol-phosphate synthase subunit HisF: hisF (BS3272_04950); imidazole glycerol-phosphate synthase subunit HisH: hisH (BS3272_03240).
6) D-erythro-1-(Imidazol-4-yl)glycerol 3-phosphate => 3-(Imidazol-4-yl)-2-oxopropyl phosphate. D-erythro-1-(Imidazol-4-yl)glycerol 3-phosphate <=> 3-(Imidazol-4-yl)-2-oxopropyl phosphate + H2O (R03457, EC 4.2.1.19). Catalysed by imidazoleglycerol-phosphate dehydratase: hisB (BS3272_03230).
7) 3-(Imidazol-4-yl)-2-oxopropyl phosphate <=> L-Histidinol phosphate. L-Histidinol phosphate + 2-Oxoglutarate <=> 3-(Imidazol-4-yl)-2-oxopropyl phosphate + L-Glutamate (R03243, EC 2.6.1.9). Catalysed by histidinol-phosphate aminotransferase: BS3272_01085, BS3272_03225.
8) L-Histidinol phosphate => L-Histidinol. Reaction R03013. No gene is listed for this step.
9) L-Histidinol => L-Histidinal. L-Histidinol + NAD+ <=> L-Histidinal + NADH + H+ (R03012, EC 1.1.1.23). Catalysed by histidinol dehydrogenase: hisD (BS3272_03220).
10) L-Histidinal => L-Histidine. L-Histidinal + H2O + NAD+ <=> L-Histidine + NADH + H+ (R01163, EC 1.1.1.23). Catalysed by histidinol dehydrogenase: hisD.

[Reaction sequence 2 (genes listed for only part of it)]
1) L-Histidine => Urocanate. L-Histidine <=> Urocanate + Ammonia (R01168, EC 4.3.1.3). Catalysed by histidine ammonia-lyase: hutH (BS3272_03680), BS3272_09675.
2) Urocanate => 4-Imidazolone-5-propanoate. 4-Imidazolone-5-propanoate <=> Urocanate + H2O (R02914, EC 4.2.1.49). Catalysed by urocanate hydratase: BS3272_09685.
3) 4-Imidazolone-5-propanoate => N-Formimino-L-glutamate. 4-Imidazolone-5-propanoate + H2O <=> N-Formimino-L-glutamate (R02288, EC 3.5.2.7). Catalysed by imidazolonepropionase: BS3272_09690.
4) N-Formimino-L-glutamate => N-Formyl-L-glutamate. Reaction R02286. No gene is listed for this step.
5) N-Formyl-L-glutamate => L-Glutamate. Reaction R00525. No gene is listed for this step.

[Further reactions]
  L-Glutamate + L-Cysteine => gamma-L-Glutamyl-L-cysteine. ATP + L-Glutamate + L-Cysteine <=> ADP + Orthophosphate + gamma-L-Glutamyl-L-cysteine (R00894, EC 6.3.2.2). Catalysed by glutamate---cysteine ligase: BS3272_02935.

This pathway is Histidine metabolism - Bifidobacterium subtile.
KEGG pathway bsue00340
Class: Metabolism > Amino acid metabolism
